# alpha-Linolenic acid metabolism - Nakamurella sp. PAMC28650
KEGG pathway naka00592
Organism: Nakamurella sp. PAMC28650 (Prokaryotes > Bacteria > Actinomycetota > Nakamurella)
The steps and any description are KEGG's general ones. This genome's genes are matched to them by orthology.
Class: Metabolism > Lipid metabolism

[Reactions]
* 3-Oxo-OPC8-CoA => OPC6-CoA. OPC6-CoA + Acetyl-CoA <=> CoA + 3-Oxo-OPC8-CoA (R07891, EC 2.3.1.16). Catalysed by acetyl-CoA acyltransferase: H7F38_01025, H7F38_13225.
* 3-Oxo-OPC6-CoA => OPC4-CoA. OPC4-CoA + Acetyl-CoA <=> CoA + 3-Oxo-OPC6-CoA (R07895, EC 2.3.1.16). Catalysed by acetyl-CoA acyltransferase: H7F38_01025, H7F38_13225.
* 3-Oxo-OPC4-CoA => (+)-7-Isojasmonic acid CoA. (+)-7-Isojasmonic acid CoA + Acetyl-CoA <=> CoA + 3-Oxo-OPC4-CoA (R07899, EC 2.3.1.16). Catalysed by acetyl-CoA acyltransferase: H7F38_01025, H7F38_13225.
